Organism: Longibacter salinarum. Proteins placed by automatic annotation (unreviewed entries).

Sub-pathway: 1,4-dihydroxy-2-naphthoate from chorismate
Step 1 of 7: isochorismate synthase (EC 5.4.4.2). Genes: menF (CRI94_03250, A0A2A8D2Y1)
  chorismate = isochorismate [RHEA:18985]
Step 2 of 7: 2-succinyl-5-enolpyruvyl-6-hydroxy-3-cyclohexene-1-carboxylic-acid synthase (EC 2.2.1.9). Genes: menD (CRI94_03245, A0A2A8D3U6)
  isochorismate + 2-oxoglutarate + H(+) = 5-enolpyruvoyl-6-hydroxy-2-succinyl-cyclohex-3-ene-1-carboxylate + CO2 [RHEA:25593]
Step 3 of 7: 2-succinyl-6-hydroxy-2,4-cyclohexadiene-1-carboxylate synthase (EC 4.2.99.20). Genes: menH (CRI94_03235, A0A2A8D2X7)
  5-enolpyruvoyl-6-hydroxy-2-succinyl-cyclohex-3-ene-1-carboxylate = (1R,6R)-6-hydroxy-2-succinyl-cyclohexa-2,4-diene-1-carboxylate + pyruvate [RHEA:25597]
Step 4 of 7: o-succinylbenzoate synthase (EC 4.2.1.113). Genes: menC (CRI94_03225, A0A2A8D356)
  (1R,6R)-6-hydroxy-2-succinyl-cyclohexa-2,4-diene-1-carboxylate = 2-succinylbenzoate + H2O [RHEA:10196]
Step 6 of 7: 1,4-dihydroxy-2-naphthoyl-CoA synthase (EC 4.1.3.36). Genes: menB (CRI94_16990, A0A2A8CTT3)
  2-succinylbenzoyl-CoA + H(+) = 1,4-dihydroxy-2-naphthoyl-CoA + H2O [RHEA:26562]

Pathway: 1,4-dihydroxy-2-naphthoate biosynthesis (quinol/quinone metabolism) in Longibacter salinarum.
